One CAZy family.
Activities in Family: [inverting] UDP-Glc: protein O-β-glucosyltransferase (EC 2.4.1.-); (mannosyl) glucuronoxylomannan/galactoxylomannan β-1,2-xylosyltransferase (EC 2.4.2.-); [inverting] UDP-Xyl: protein O-β-xylosyltransferase (EC 2.4.2.-);
Mechanism: Inverting

Characterized enzymes:
capsular polysaccharide / glycosylinositol phosphorylceramide / α-1,3-mannose β-1,2-xylosyltransferase 1 (Cxt1; Cap3), EC 2.4.2.- - Cryptococcus deneoformans; GenBank AAR84597.1; UniProt Q5WQW6
capsular polysaccharide / glycosylinositol phosphorylceramide / α-mannoside β-1,2-xylosyltransferase (CXT1; Cxt1; CNL04750), EC 2.4.2.- - Cryptococcus deneoformans JEC21; GenBank AAW46501.1; UniProt Q5K8R6
UDP-Glc: protein O-β-glucosyltransferase / UDP-Xyl: protein O-β-xylosyltransferase (RumI;Poglut;Poglut1;CG31152-PA;Dmel_CG31152), EC 2.4.1.-, 2.4.2.- - Drosophila melanogaster; GenBank AAN13920.1; UniProt A0A0B4KGR5, Q8T045; PDB 5F84, 5F85, 5F86, 5F87
UDP-Glc: protein O-β-glucosyltransferase / UDP-Xyl: protein O-β-xylosyltransferase (Ktelc1;Rumi;MdsrP;hCLP46), EC 2.4.1.-, 2.4.2.- - Homo sapiens; GenBank AAP56253.1; UniProt B2RD13, B4DJ97, Q8NBL1; PDB 5L0R, 5L0S, 5L0T, 5L0U, 5L0V, 5UB5
UDP-Glc: protein O-β-glucosyltransferase 1 / UDP-Xyl: protein O-β-xylosyltransferase (Poglut1;Rumi;Ktelc1), EC 2.4.1.-, 2.4.2.- - Mus musculus FVB/N; GenBank AAH26809.1; UniProt Q8BLG5, Q8BV60, Q8BYB9

This is GlycosylTransferase family GT90.